Organism: Brachypodium distachyon
Source: MapMan bin assignment (PLAZA 5.0)

E2 ubiquitin-conjugating protein (2):
- LOC100841219 (probable ubiquitin-conjugating enzyme E2 23)
- LOC100829591 (probable ubiquitin-conjugating enzyme E2 23)

E3 ubiquitin ligase (2):
- LOC100833458 (probable E3 ubiquitin-protein ligase BAH1-like 1)
- LOC100835302 (probable E3 ubiquitin-protein ligase BAH1-like 2)

MapMan bin: Nutrient uptake > phosphorus assimilation > phosphate homeostasis
Identifier: 25.3.3
Parent bin: Nutrient uptake > phosphorus assimilation
Child terms with annotated genes: Nutrient uptake > phosphorus assimilation > phosphate homeostasis > E2 ubiquitin-conjugating protein (PHO2) (2); Nutrient uptake > phosphorus assimilation > phosphate homeostasis > E3 ubiquitin ligase (NLA) (2)
